GMP biosynthesis in Microlunatus phosphovorus NM-1

Class: Purine metabolism. Proteins placed by automatic annotation (unreviewed entries).

Sub-pathway: GMP from XMP (L-Gln route)
Step 1 of 1: GMP synthase (glutamine-hydrolyzing) (EC 6.3.5.2). Genes: guaA (MLP_12300, F5XPD6)
  XMP + L-glutamine + ATP + H2O = GMP + L-glutamate + AMP + diphosphate + 2 H(+) [RHEA:11680]
